Organism: Arabidopsis lyrata
Source: AlyrataCyc enzyme list, placed on PMN pathways by enzyme name (computationally predicted pathway/genome database)

Steps:
1. UDP + a reduced thioredoxin => dUDP + an oxidized thioredoxin + H2O (EC 1.17.4.1)
   enzyme: ribonucleoside-diphosphate reductase, encoded by AL7G11360, AL7G14580, AL3G38250, AL4G11070, AL2G17670, AL5G16190, AL7G48620
2. ATP + dUDP => ADP + dUTP (EC 2.7.4.6)
   no enzyme is linked to this step in the database
3. dUTP + H2O => H+ + dUMP + diphosphate (EC 3.6.1.23, 3.6.1.9)
   enzyme: dUTP diphosphatase, encoded by AL5G26160
4. a 5,10-methylenetetrahydrofolate + dUMP => dTMP + a 7,8-dihydrofolate (EC 2.1.1.45)
   enzyme: thymidylate synthase, encoded by AL7G16640, AL3G52520, AL4G10740
5. ATP + dTMP => ADP + dTDP (EC 2.7.4.12, 2.7.4.13, 2.7.4.9)
   enzyme: dTMP kinase, encoded by AL8G35910
6. ATP + dTDP => ADP + dTTP (EC 2.7.4.6)
   no enzyme is linked to this step in the database
7. H2O + CTP => H+ + phosphate + CDP (EC 3.6.1.15)
   no enzyme is linked to this step in the database
8. CDP + a reduced thioredoxin => dCDP + an oxidized thioredoxin + H2O (EC 1.17.4.1)
   enzyme: ribonucleoside-diphosphate reductase, encoded by AL7G11360, AL7G14580, AL3G38250, AL4G11070, AL2G17670, AL5G16190, AL7G48620
9. ATP + dCDP => ADP + dCTP (EC 2.7.4.6)
   no enzyme is linked to this step in the database

Genes (12): AL7G11360, AL7G14580, AL3G38250, AL4G11070, AL2G17670, AL5G16190, AL7G48620, AL5G26160, AL7G16640, AL3G52520, AL4G10740, AL8G35910

This is the pathway pyrimidine deoxyribonucleotides de novo biosynthesis I

Identifier: PWY-7184
Pathway class: Metabolic Clusters; Pyrimidine Deoxyribonucleotide De Novo Biosynthesis
Part of: superpathway of pyrimidine deoxyribonucleotides de novo biosynthesis; superpathway of pyrimidine deoxyribonucleotides de novo biosynthesis (E. coli)
Evidence in the reference record: experimental

Summary (from the reference record of this pathway):
General Background Pyrimidine and purine nucleoside triphosphates are the activated precursors of DNA and RNA. The pyrimidine deoxyribonucleoside triphosphates dCTP and dTTP are incorporated into DNA while the ribonucleoside triphosphates CTP and UTP are incorporated into RNA. In addition, their diphosphates form activated derivatives of other molecules, such as UDP-α-D-glucose, CMP-3-deoxy-β-D-manno-octulosonate and dTDP-α-D-fucopyranose, for use in biosynthesis of polysaccharides, glycoproteins and phospholipids [PMID 9576794, 12369616, 16024685, 16669783]. In addition to de novo biosynthesis, salvage pathways reutilize exogenous free bases and nucleosides and some of the resulting pyrimidine nucleotides can enter the de novo biosynthesis pathways (see pyrimidine ribonucleosides salvage I, pyrimidine nucleobases salvage I and pyrimidine deoxyribonucleosides salvage). The de novo biosynthetic pathways consume relatively large amounts of high energy phosphate and reducing power, and thus organisms prefer to use salvage pathways when possible. However, the de novo biosynthetic pathways are necessary when exogenous precursors are limiting. In order to conserve resources, the de novo pathways are regulated both by allosteric enzymes and at the gene expression level. These essential, evolutionarily conserved biosynthetic and salvage pathways are found in both prokaryotes and eukaryotes. About This Pathway The pathway shown here illustrates the most common route in which pyrimidine ribonucleotides (CDP and UDP) are converted to their corresponding deoxyribonucleotides, and the DNA-specific thymine deoxyribonucleoside triphosphate dTTP is formed. It is found in archaea, bacteria, fungi, plants and animals. Deoxyribonucleotides are synthesized by reduction of ribonucleotides at the C2' position, which in this pathway is catalyzed by the rate-limiting enzyme EC 1.17.4.1, ribonucleoside-diphosphate reductase. Since this enzyme, which plays a central role in DNA replication and repair, can only perform the reduction of nucleoside-diphosphates, the conversion of the product of de novo biosynthesis, UMP, to a deoxyuridine form requires phosphorylation to UDP followed by reduction to dUDP. Likewise, reduction of the first cytidine-nucleotide that is formed de novo, CTP, to a deoxycytidine form requires dephosphorylation to CDP followed by reduction to dCDP. Formation of the DNA-specific end product dTTP requires reductive methylation of dUMP to dTMP by 5,10-methylenetetrahydropteroyl mono-L-glutamate catalyzed by thymidylate synthase, EC 2.1.1.45 (some organisms have an alternative enzyme, as described in pyrimidine deoxyribonucleotides de novo biosynthesis III). The enzyme only accepts the mono-phosphorylated form dUMP. Thus, the first deoxyuridine nucleotide that is formed, dUDP, needs to be converted to the monophosphate form before it can be reduced/methylated. This is achieved in two steps - phosphorylation to dUTP, followed by the removal of a diphosphate group, resulting in dUMP. Once dTMP is formed, two phosphorylations follow to form dTTP. The first step is catalyzed by the highly specific thymidylate kinase, while the second step is catalyzed by the broad substrate range enzyme nucleoside diphosphate kinase. In organisms that contain the enzyme dCTP deaminase (EC 3.5.4.13"), a second route forms dUMP from dCDP (see pyrimidine deoxyribonucleotides de novo biosynthesis II).
